Drought escape (DE) via ABA-independent pathway

Organism: Eragrostis curvula
Source: Plant Reactome R-ECU-9928946

Inferred computationally, by protein orthology, from the curated rice pathway; names of forms and residue numbers follow that pathway's proteins.

Parent pathway: Mild drought

Steps (the source gives no order; links and order are inferred where one step's product is used by another):

Step 1: Expression of ELF3 (ABA-independent)
Outputs: Homologues of ELF3
Takes place in: nucleoplasm
Where:
  Homologues of ELF3 = any of EJB05_15983, EJB05_15984
Leads to: step 2

Step 2: Expression of PRR37 (ABA-independent)
Outputs: EJB05_10374
Takes place in: nucleoplasm
Inhibited by: Homologues of ELF3 | Mild drought [cytosol]
Leads to: step 4

Step 3: Expression of OsGI (ABA-independent)
Outputs: EJB05_31134
Takes place in: nucleoplasm
Positive regulators: Mild drought [cytosol]
Leads to: step 4

Step 4: Expression of Hd1 (ABA-independent)
Outputs: EJB05_45257
Takes place in: nucleoplasm
Positive regulators: EJB05_10374
Inhibited by: EJB05_31134
Leads to: step 6

Step 5: Expression of Ghd7 (ABA-independent)
Outputs: Homologues of Ghd7
Takes place in: nucleoplasm
Where:
  Homologues of Ghd7 = any of EJB05_46909, EJB05_46894
Leads to: step 6

Step 6: Expression of florigens (ABA-independent)
Outputs: EJB05_46118
Takes place in: nucleoplasm
Inhibited by: Homologues of Ghd7 | EJB05_45257

Genes (8): EJB05_10374, EJB05_15983, EJB05_15984, EJB05_31134, EJB05_45257, EJB05_46118, EJB05_46894, EJB05_46909